Clusters of the STRING functional association network
Organism: Oryza barthii

Mixed, incl. Protein SENSITIVE TO PROTON RHIZOTOXICITY 1/2, and C2H2-type zinc-finger protein AZF1/2/3-like: A0A0D3FR52, A0A0D3G2X7, A0A0D3GT07, A0A0D3GT52, A0A0D3GTX3, A0A0D3H6R2
Mixed, incl. AtDRB-like, first double-stranded RNA binding domain, plant, and QUIRKY-like, fourth C2 domain: A0A0D3EQN2, A0A0D3F6H1, A0A0D3F8B7, A0A0D3GFS1, A0A0D3HET1
Mixed, incl. Cold-regulated 413 protein, and Protein of unknown function DUF716: A0A0D3EXG0, A0A0D3FPI4, A0A0D3FU74, A0A0D3GE17, A0A0D3GV98, A0A0D3H151, A0A0D3HLE0
Mostly uncharacterized, incl. PAM2-containing protein CID1/CID2, and Zinc finger protein ZAT1/4/9: A0A0D3ER61, A0A0D3ES67, A0A0D3F7B5, A0A0D3F8G7, A0A0D3FIJ2, A0A0D3FIW6, A0A0D3FIW7, A0A0D3GJ09, A0A0D3HDK1, A0A0D3HHY0, A0A0D3HJS0, A0A0D3HVL0
Mixed, incl. Endosulphine, and Uncharacterized membrane protein At1g16860-like: A0A0D3ER61, A0A0D3ES67, A0A0D3F7B5, A0A0D3FIW6, A0A0D3GJ09, A0A0D3HHY0
Mixed, incl. Zinc finger protein JAGGED/STAMENLESS 1-like, and Voltage-dependent anion channel: A0A0D3EMH9, A0A0D3EUX9, A0A0D3G4L8, A0A0D3G8M3, A0A0D3GU18, A0A0D3H757, A0A0D3HDR4, A0A0D3HGJ9, A0A0D3HLB5, A0A0D3HWT5
Mixed, incl. Voltage-dependent anion channel, and Zinc finger protein JAGGED/STAMENLESS 1-like: A0A0D3EMH9, A0A0D3G4L8, A0A0D3H757, A0A0D3HDR4, A0A0D3HGJ9
Mixed, incl. AP2 domain, and Endosulphine: A0A0D3F3P6, A0A0D3FHI5, A0A0D3FXA4, A0A0D3GLN0, A0A0D3HHQ0
Mixed, incl. AWPM-19-like, and Protein of unknown function DUF1644: A0A0D3ELQ8, A0A0D3FAZ9, A0A0D3G3W4, A0A0D3GE30, A0A0D3GFR9, A0A0D3GG32
Dormancy/auxin associated protein, and Cell division protein Cdc14: A0A0D3FK23, A0A0D3FNJ0, A0A0D3H102, A0A0D3HFQ7, A0A0D3HPS3
Mixed, incl. Glycosyltransferase 61, and Protein of unknown function (DUF1644): A0A0D3EK92, A0A0D3EST1, A0A0D3EWE9, A0A0D3EYU2, A0A0D3F6K3, A0A0D3F8I2, A0A0D3FD72, A0A0D3FDH3, A0A0D3FER8, A0A0D3FHF9, A0A0D3FLT4, A0A0D3FQ82, A0A0D3FVN4, A0A0D3FWB9, A0A0D3FY11, A0A0D3FZS4, A0A0D3G1A6, A0A0D3G788, A0A0D3G789, A0A0D3G9X4, A0A0D3GBC3, A0A0D3GCB2, A0A0D3GEP8, A0A0D3GGN7, A0A0D3GK91, A0A0D3GQ58, A0A0D3GRS4, A0A0D3GRS6, A0A0D3H014, A0A0D3H6W0, A0A0D3H806, A0A0D3H8K2, A0A0D3HN70, A0A0D3HSV2
Mixed, incl. Glycosyltransferase 61, and Protein of unknown function (DUF1644): A0A0D3EK92, A0A0D3EST1, A0A0D3EYU2, A0A0D3F6K3, A0A0D3F8I2, A0A0D3FD72, A0A0D3FDH3, A0A0D3FER8, A0A0D3FHF9, A0A0D3FQ82, A0A0D3FVN4, A0A0D3FWB9, A0A0D3FZS4, A0A0D3G788, A0A0D3G789, A0A0D3G9X4, A0A0D3GBC3, A0A0D3GEP8, A0A0D3GGN7, A0A0D3GQ58, A0A0D3GRS4, A0A0D3H014, A0A0D3H6W0, A0A0D3H806, A0A0D3H8K2, A0A0D3HN70
Mixed, incl. Protein of unknown function (DUF1644), and Targeting protein for Xklp2 (TPX2) domain: A0A0D3EYU2, A0A0D3F6K3, A0A0D3F8I2, A0A0D3FD72, A0A0D3FDH3, A0A0D3FER8, A0A0D3FQ82, A0A0D3FVN4, A0A0D3FWB9, A0A0D3FZS4, A0A0D3G9X4, A0A0D3GBC3, A0A0D3GEP8, A0A0D3GGN7, A0A0D3GQ58, A0A0D3GRS4, A0A0D3H014, A0A0D3H6W0, A0A0D3H806, A0A0D3HN70
Mixed, incl. Protein of unknown function (DUF1644), and Protein WAVE-DAMPENED 2-like: A0A0D3EYU2, A0A0D3F6K3, A0A0D3F8I2, A0A0D3FD72, A0A0D3FER8, A0A0D3FQ82, A0A0D3FVN4, A0A0D3FWB9, A0A0D3G9X4, A0A0D3GBC3, A0A0D3GQ58, A0A0D3H6W0, A0A0D3H806
Mixed, incl. Protein of unknown function (DUF1644), and Trihelix transcription factor ASIL1/2-like: A0A0D3EYU2, A0A0D3F6K3, A0A0D3FER8, A0A0D3FVN4, A0A0D3FWB9, A0A0D3G9X4, A0A0D3GBC3, A0A0D3GQ58
Mixed, incl. Protein WVD2-like 5/6, and Protein of unknown function DUF716: A0A0D3FDH3, A0A0D3FZS4, A0A0D3GEP8, A0A0D3GGN7, A0A0D3GRS4, A0A0D3H014, A0A0D3HN70
Mixed, incl. BES1/BZR1 plant transcription factor, N-terminal, and COBRA, plant: A0A0D3EK92, A0A0D3EST1, A0A0D3FHF9, A0A0D3G789, A0A0D3H8K2
Mixed, incl. Tetratricopeptide repeat, and Protein localization to cell cortex: A0A0D3EWE9, A0A0D3FLT4, A0A0D3FY11, A0A0D3G1A6, A0A0D3GCB2, A0A0D3GK91, A0A0D3GRS6, A0A0D3HSV2
Mixed, incl. Receptor-like protein 23-like, and Plant invertase/pectin methylesterase inhibitor: A0A0D3FX06, A0A0D3G0S6, A0A0D3GPI6, A0A0D3HCQ8, A0A0D3HSJ7
Mixed, incl. Protein DEHYDRATION-INDUCED 19, and Endosulphine: A0A0D3ELS2, A0A0D3ESC5, A0A0D3EVI2, A0A0D3F0D4, A0A0D3F3B1, A0A0D3F7X6, A0A0D3FE24, A0A0D3GAS5, A0A0D3GCB4, A0A0D3GH97, A0A0D3GKZ1, A0A0D3GP50, A0A0D3GYC4, A0A0D3HQR6
Mixed, incl. Late embryogenesis abundant protein, SMP subgroup, and Protein DEHYDRATION-INDUCED 19: A0A0D3EVI2, A0A0D3FE24, A0A0D3GAS5, A0A0D3GP50, A0A0D3HQR6
Mixed, incl. Endosulphine, and Protein of unknown function DUF3755: A0A0D3ELS2, A0A0D3ESC5, A0A0D3F0D4, A0A0D3F7X6, A0A0D3GCB4, A0A0D3GKZ1, A0A0D3GYC4
Mixed, incl. Protein of unknown function DUF2045, and Basic leucine zipper 8/43: A0A0D3EVQ9, A0A0D3F1M7, A0A0D3F1V5, A0A0D3F885, A0A0D3FFS0, A0A0D3FPJ8, A0A0D3FQP5, A0A0D3GB39, A0A0D3GJ00, A0A0D3GLU4, A0A0D3GQ14, A0A0D3GW34, A0A0D3HFM2
Mixed, incl. Basic leucine zipper 8/43, and Protein of unknown function DUF3537: A0A0D3F1M7, A0A0D3F1V5, A0A0D3F885, A0A0D3FPJ8, A0A0D3GB39, A0A0D3GJ00, A0A0D3HFM2
Mixed, incl. Protein of unknown function DUF2045, and Phosphoglycerate dehydrogenase activity: A0A0D3EVQ9, A0A0D3FFS0, A0A0D3FQP5, A0A0D3GLU4, A0A0D3GW34
Auxin efflux carrier, plant type, and Basic helix-loop-helix leucine zipper transcription factor: A0A0D3FJV7, A0A0D3FUI3, A0A0D3GXB2, A0A0D3HHX0, A0A0D3HR46
Mixed, incl. Microtubule-associated protein 70, and Purple acid phosphatase, Fn3-like domain: A0A0D3FFF3, A0A0D3FFG3, A0A0D3FFH9, A0A0D3GE27, A0A0D3GQ38, A0A0D3H2H6
SNARE complex, and Remorin, N-terminal: A0A0D3EKA7, A0A0D3ELA2, A0A0D3ELG8, A0A0D3ELW1, A0A0D3EQ74, A0A0D3ET38, A0A0D3EVC6, A0A0D3EWP2, A0A0D3EYC0, A0A0D3EZ07, A0A0D3EZ15, A0A0D3EZW4, A0A0D3F051, A0A0D3F2B0, A0A0D3F844, A0A0D3F8G5, A0A0D3F9E2, A0A0D3FAH0, A0A0D3FC69, A0A0D3FCA5, A0A0D3FCV0, A0A0D3FIV3, A0A0D3FLC4, A0A0D3FLZ0, A0A0D3FQ06, A0A0D3FX87, A0A0D3FY91, A0A0D3FYB5, A0A0D3G0E6, A0A0D3G9U8, A0A0D3GC31, A0A0D3GDU3, A0A0D3GED7, A0A0D3GV60, A0A0D3GXQ7, A0A0D3GYB7, A0A0D3GYF5, A0A0D3H2J7, A0A0D3H2K0, A0A0D3H3A4, A0A0D3H3Y1, A0A0D3H4G4, A0A0D3H6W1, A0A0D3HFD9, A0A0D3HIP2, A0A0D3HIP7, A0A0D3HMV3, A0A0D3HRK7, A0A0D3HSR3, A0A0D3HVD4
SNARE complex, and Transcytosis: A0A0D3EKA7, A0A0D3ELW1, A0A0D3EQ74, A0A0D3ET38, A0A0D3EVC6, A0A0D3EWP2, A0A0D3EZ07, A0A0D3EZ15, A0A0D3EZW4, A0A0D3F051, A0A0D3F9E2, A0A0D3FC69, A0A0D3FCA5, A0A0D3FCV0, A0A0D3FLC4, A0A0D3FLZ0, A0A0D3FX87, A0A0D3FYB5, A0A0D3G0E6, A0A0D3G9U8, A0A0D3GC31, A0A0D3GDU3, A0A0D3GED7, A0A0D3GXQ7, A0A0D3GYB7, A0A0D3GYF5, A0A0D3H3A4, A0A0D3H3Y1, A0A0D3H6W1, A0A0D3HIP2, A0A0D3HVD4
SNARE complex: A0A0D3ELW1, A0A0D3EQ74, A0A0D3ET38, A0A0D3EVC6, A0A0D3EWP2, A0A0D3EZ07, A0A0D3EZ15, A0A0D3EZW4, A0A0D3F9E2, A0A0D3FCV0, A0A0D3FX87, A0A0D3FYB5, A0A0D3G0E6, A0A0D3G9U8, A0A0D3GC31, A0A0D3GED7, A0A0D3GYB7, A0A0D3GYF5, A0A0D3HIP2
SNARE complex: A0A0D3EQ74, A0A0D3ET38, A0A0D3EVC6, A0A0D3EWP2, A0A0D3EZ15, A0A0D3EZW4, A0A0D3F9E2, A0A0D3FX87, A0A0D3G0E6, A0A0D3G9U8, A0A0D3GC31, A0A0D3GYB7, A0A0D3GYF5, A0A0D3HIP2
Mixed, incl. YKT6, SNARE motif, and Vesicle transport v-SNARE, N-terminal: A0A0D3EQ74, A0A0D3EVC6, A0A0D3EZ15, A0A0D3EZW4, A0A0D3GC31
NSF attachment protein, and YqaJ viral recombinase: A0A0D3FX87, A0A0D3G0E6, A0A0D3G9U8, A0A0D3GYF5, A0A0D3HIP2
Mixed, incl. Vesicle fusion with Golgi apparatus, and BET1, SNARE domain: A0A0D3EKA7, A0A0D3F051, A0A0D3FC69, A0A0D3FLC4, A0A0D3FLZ0, A0A0D3GDU3, A0A0D3H3A4, A0A0D3H3Y1, A0A0D3H6W1, A0A0D3HVD4
Mixed, incl. Receptor-like protein kinase ANXUR1-like, and Malectin domain: A0A0D3FKE2, A0A0D3G567, A0A0D3G5G9, A0A0D3GG76, A0A0D3GY58, A0A0D3HB76
Snare region anchored in the vesicle membrane C-terminus, and BET1, SNARE domain: A0A0D3EKA7, A0A0D3FC69, A0A0D3FLC4, A0A0D3FLZ0, A0A0D3H6W1
Mixed, incl. Dsl1/NZR complex, and Membrane fusion protein Use1: A0A0D3EYC0, A0A0D3F8G5, A0A0D3FAH0, A0A0D3FQ06, A0A0D3FY91, A0A0D3GV60, A0A0D3H2J7, A0A0D3H4G4, A0A0D3HFD9, A0A0D3HMV3, A0A0D3HSR3
Dsl1/NZR complex, and Membrane fusion protein Use1: A0A0D3EYC0, A0A0D3GV60, A0A0D3H4G4, A0A0D3HMV3, A0A0D3HSR3
Mixed, incl. Sec20, and RINT-1/Tip20: A0A0D3F8G5, A0A0D3FAH0, A0A0D3FQ06, A0A0D3FY91, A0A0D3H2J7
Mixed, incl. Helical region found in SNAREs, and Secretory granule: A0A0D3F4N4, A0A0D3F4S3, A0A0D3F5X4, A0A0D3FBR1, A0A0D3FCG1, A0A0D3FFC9, A0A0D3FNS1, A0A0D3FTF8, A0A0D3GCG9, A0A0D3GDA4, A0A0D3GDE2, A0A0D3GMM5, A0A0D3GP63, A0A0D3GRV8, A0A0D3GT53, A0A0D3GVB5, A0A0D3HB84
